# Two-component system - Chlamydia caviae
KEGG pathway cca02020
Organism: Chlamydia caviae (Prokaryotes > Bacteria > Chlamydiota > Chlamydia)
Projected from a reference pathway through KEGG orthologs, so not all of it need apply to this organism.
Class: Environmental Information Processing > Signal transduction

Two-component signal transduction systems enable bacteria to sense, respond, and adapt to changes in their environment or in their intracellular state. Each two-component system consists of a sensor protein-histidine kinase (HK) and a response regulator (RR). In the prototypical two-component pathway, the sensor HK phosphorylates its own conserved His residue in response to a signal(s) in the environment. Subsequently, the phosphoryl group of HK is transferred onto a specific Asp residue on the RR. The activated RR can then effect changes in cellular physiology, often by regulating gene expression. Two-component pathways thus often enable cells to sense and respond to stimuli by inducing changes in transcription.

## Interactions and regulation (reference wiring, genes placed by orthology)
* D-Glucose 6-phosphate is linked to uhpC (relation type not given).
* Acetoacetate is linked to CCA_00157 [atoS] (relation type not given).
* CCA_00157 [atoS] activates CCA_00155 [atoC] by phosphorylation.

## Genes
* htrA (CCA_00782): serine protease, HtrA/DegQ/DegS family [K04771; EC 3.4.21.107]
* CCA_00429: RNA polymerase sigma factor, sigma-70 family [K02405]
* dnaA-1 (CCA_00368): chromosomal replication initiator protein DnaA [K02313]
* dnaA-2 (CCA_00473): chromosomal replication initiator protein DnaA [K02313]
* uhpC (CCA_00074): sugar phosphate sensor protein UhpC [K07783]
* CCA_00157: sensor histidine kinase [K07710; EC 2.7.13.3]
* CCA_00155: sigma-54 dependent response regulator [K07714]
* CCA_00986: RNA polymerase sigma factor, sigma-54 family [K03092]
* CCA_00488: cyclic nucleotide-binding protein [K10914]
* cydA (CCA_00670): cytochrome d oxidase, subunit I [K00425; EC 7.1.1.7]
* cydB (CCA_00669): cytochrome d oxidase, subunit II [K00426; EC 7.1.1.7]
